Retinol metabolism - Ovis canadensis (bighorn sheep)
KEGG pathway ocan00830
Organism: Ovis canadensis (bighorn sheep) (Eukaryotes > Animals > Mammals > Artiodactyla)
The steps and any description are KEGG's general ones. This genome's genes are matched to them by orthology.
Only part of this genome's gene assignments is listed here.
Class: Metabolism > Metabolism of cofactors and vitamins

Reactions
- beta-Carotene => Retinal. beta-Carotene + Oxygen <=> 2 Retinal (R00032, EC 1.13.11.63). Catalysed by beta-carotene 15,15'-dioxygenase: BCO1 (138419677).
- Retinal => Retinoate. Retinal + NAD+ + H2O <=> Retinoate + NADH + H+ (R02123, EC 1.2.1.36). Catalysed by retinal dehydrogenase: ALDH1A3 (138423328), ALDH1A1 (138433535), ALDH1A2 (138443641).
- Retinoate => all-trans-Retinoyl-beta-glucuronide. Retinoate + UDP-glucuronate <=> all-trans-Retinoyl-beta-glucuronide + UDP (R02902, EC 2.4.1.17). Catalysed by glucuronosyltransferase: 138442161.
- Retinoate => all-trans-18-Hydroxyretinoic acid. Retinoate + [Reduced NADPH---hemoprotein reductase] + Oxygen <=> all-trans-18-Hydroxyretinoic acid + [Oxidized NADPH---hemoprotein reductase] + H2O (R08390, EC 1.14.14.1, 1.14.14.-). Catalysed by cytochrome P450 family 1 subfamily A1: CYP1A1 (138423813); cytochrome P450 family 26 subfamily B: CYP26B1 (138435607); cytochrome P450 family 26 subfamily C: CYP26C1 (138427700).
- Retinoate => all-trans-5,6-Epoxyretinoic acid. Retinoate + NADPH + H+ + Oxygen <=> all-trans-5,6-Epoxyretinoic acid + NADP+ + H2O (R08391, EC 1.14.14.1). Catalysed by cytochrome P450 family 2 subfamily S1: CYP2S1 (138418884).
- Retinoate => all-trans-4-Hydroxyretinoic acid. Retinoate + [Reduced NADPH---hemoprotein reductase] + Oxygen <=> all-trans-4-Hydroxyretinoic acid + [Oxidized NADPH---hemoprotein reductase] + H2O (R08392, EC 1.14.14.1, 1.14.14.-). Catalysed by cytochrome P450 family 1 subfamily A1: CYP1A1; cytochrome P450 family 1 subfamily A2: CYP1A2 (138423815); cytochrome P450 family 2 subfamily S1: CYP2S1; cytochrome P450 family 2 subfamily W1: CYP2W1 (138428794); cytochrome P450 family 26 subfamily B: CYP26B1; cytochrome P450 family 26 subfamily C: CYP26C1.
- 11-cis-Retinal <=> 11-cis-Retinol. 11-cis-Retinol + NAD+ <=> 11-cis-Retinal + NADH + H+ (R03048, EC 1.1.1.-). Catalysed by retinol dehydrogenase 10: RDH10 (138446209).
- 11-cis-Retinol => 11-cis-Retinyl palmitate. Palmitoyl-CoA + 11-cis-Retinol <=> CoA + 11-cis-Retinyl palmitate (R08381, EC 2.3.1.76). Catalysed by diacylglycerol O-acyltransferase 1: DGAT1 (138445644).
- 11-cis-Retinal <=> 11-cis-Retinol. 11-cis-Retinol + NADP+ <=> 11-cis-Retinal + NADPH + H+ (R08380, EC 1.1.1.-). Catalysed by retinol dehydrogenase 10: RDH10.
- 9-cis-Retinal => 9-cis-Retinoic acid. 9-cis-Retinal + NAD+ + H2O <=> 9-cis-Retinoic acid + NADH + H+ (R08385, EC 1.2.1.36). Catalysed by retinal dehydrogenase: ALDH1A3, ALDH1A1, ALDH1A2.
- 9-cis-Retinol <=> 9-cis-Retinal. 9-cis-Retinol + NADP+ <=> 9-cis-Retinal + NADPH + H+ (R08383, EC 1.1.1.-). Catalysed by dehydrogenase/reductase SDR family member 4: 138443370.
- Retinol <=> Retinal. Retinol + NAD+ <=> Retinal + NADH + H+ (R02124, EC 1.1.1.1, 1.1.1.105). Catalysed by S-(hydroxymethyl)glutathione dehydrogenase / alcohol dehydrogenase: 138442399; dehydrogenase/reductase SDR family member 7C: DHRS7C (138447512).
- Retinol => Retinyl ester. Acyl-CoA + Retinol <=> CoA + Retinyl ester (R02366, EC 2.3.1.76). Catalysed by diacylglycerol O-acyltransferase 1: DGAT1.
- Retinyl ester => Retinol. Retinyl palmitate + H2O <=> Retinol + Hexadecanoic acid (R02368, EC 3.1.1.-). Catalysed by patatin-like phospholipase domain-containing protein 4: PNPLA4 (138929708).
- Retinol <=> Retinyl palmitate. Palmitoyl-CoA + Retinol <=> CoA + Retinyl palmitate (R02367, EC 2.3.1.76). Catalysed by diacylglycerol O-acyltransferase 1: DGAT1.
- Retinol <=> Retinal. Retinol + NADP+ <=> Retinal + NADPH + H+ (R08379, EC 1.1.1.-). Catalysed by dehydrogenase/reductase SDR family member 4: 138443370; retinol dehydrogenase 8: RDH8 (138441730); retinol dehydrogenase 10: RDH10.
- Retinyl ester => 11-cis-Retinol. Retinyl ester + H2O <=> 11-cis-Retinol + Fatty acid (R08388, EC 3.1.1.64). Catalysed by retinoid isomerohydrolase / lutein isomerase: RPE65 (138426222).
